EMBL GEMs Janibacter limosus NBRC 16128: Vitamins and Cofactor Biosynthesis
Organism: Janibacter limosus NBRC 16128
4 reactions and 3 genes.
The model file names no subsystems; reactions are grouped by the subsystem or pathway that their identifiers have in BiGG, VMH, KEGG or MetaCyc, so a group may be only a fragment of its pathway.

reaction | equation | compartment | EC | gene rule | PMID
Acyl Carrier Protein Synthase | CoA + H2O → 2 H+ + Pantetheine 4'-phosphate + Adenosine 3',5'-bisphosphate | cytosol | 3.6.1.- | WP_084349244.1 | -
2C-methyl-D-erythritol 2,4 cyclodiphosphate dehydratase | 2-C-methyl-D-erythritol 2,4-cyclodiphosphate + H+ + Ferredoxin (reduced form 4:2) → 1-hydroxy-2-methyl-2-(E)-butenyl 4-diphosphate + H2O + Ferredoxin (oxidized form 4:2) | cytosol | - | WP_068263022.1 | -
5,10-methylenetetrahydrofolate reductase (FADH2) | FADH2 + H+ + 5,10-Methylenetetrahydrofolate → 5-Methyltetrahydrofolate + FAD | cytosol | 1.7.99.5 | - | -
Phosphopantothenate-cysteine ligase | D-4'-Phosphopantothenate + CTP + L-Cysteine → N-((R)-4-Phosphopantothenoyl)-L-cysteine + CDP + H+ + Phosphate | cytosol | 6.3.2.5 | WP_068258488.1 | -

Genes: WP_084349244.1, WP_068263022.1, WP_068258488.1